LPS lipid A biosynthesis in Streptomyces luteolifulvus

Class: Bacterial outer membrane biogenesis. Proteins placed by automatic annotation (unreviewed entries).

Member: UDP-N-acetylglucosamine diphosphorylase (EC 2.7.7.23); glucosamine-1-phosphate N-acetyltransferase (EC 2.3.1.157). Genes: glmU (F7R91_23850, A0A6H9UXB6)
  N-acetyl-alpha-D-glucosamine 1-phosphate + UTP + H(+) = UDP-N-acetyl-alpha-D-glucosamine + diphosphate [RHEA:13509]
  alpha-D-glucosamine 1-phosphate + acetyl-CoA = N-acetyl-alpha-D-glucosamine 1-phosphate + CoA + H(+) [RHEA:13725]
